AGORA2 Cutibacterium acnes PA 15 2 L1: Glycolysis/gluconeogenesis
Organism: Cutibacterium acnes PA 15 2 L1
27 reactions and 30 genes.

1. 6-phospho-beta-glucosidase, EC 3.2.1.86
   H2O + Salicin 6-phosphate → 2-(Hydroxymethyl)phenol + D-Glucose 6-phosphate  (cytosol)
   Genes: Cutibacterium_acnes_PA_15_2_L1__.RAST.CDS.1214 or Cutibacterium_acnes_PA_15_2_L1__.RAST.CDS.64

2. alpha-D-Glucose 6-phosphate ketol-isomerase, EC 5.3.1.9
   D-Glucose 6-phosphate ⇌ beta-D-glucose 6-phosphate  (cytosol)
   Genes: Cutibacterium_acnes_PA_15_2_L1__.RAST.CDS.2222

3. beta-D-Glucose 6-phosphate ketol-isomerase, EC 5.3.1.9
   beta-D-glucose 6-phosphate ⇌ D-Fructose 6-phosphate  (cytosol)
   Genes: Cutibacterium_acnes_PA_15_2_L1__.RAST.CDS.2222

4. Phosphofructokinase, EC 2.7.1.11
   ATP + D-Fructose 6-phosphate → ADP + D-Fructose 1,6-bisphosphate + H+  (cytosol)
   Genes: Cutibacterium_acnes_PA_15_2_L1__.RAST.CDS.98

5. Fructose-Bisphosphate Aldolase, EC 4.1.2.13
   D-Fructose 1,6-bisphosphate ⇌ Dihydroxyacetone phosphate + Glyceraldehyde 3-phosphate  (cytosol)
   Genes: Cutibacterium_acnes_PA_15_2_L1__.RAST.CDS.2105 or (Cutibacterium_acnes_PA_15_2_L1__.RAST.CDS.2117 or Cutibacterium_acnes_PA_15_2_L1__.RAST.CDS.2116)

6. Triose-Phosphate Isomerase, EC 5.3.1.1
   Dihydroxyacetone phosphate ⇌ Glyceraldehyde 3-phosphate  (cytosol)
   Genes: Cutibacterium_acnes_PA_15_2_L1__.RAST.CDS.514 or Cutibacterium_acnes_PA_15_2_L1__.RAST.CDS.891

7. Glyceraldehyde-3-Phosphate Dehydrogenase, EC 1.2.1.12, 1.2.1.59
   Glyceraldehyde 3-phosphate + NAD+ + phosphate ⇌ 3-Phospho-D-glyceroyl phosphate + H+ + NADH  (cytosol)
   Genes: Cutibacterium_acnes_PA_15_2_L1__.RAST.CDS.889

8. Phosphoglycerate Kinase, EC 2.7.2.3
   3-Phospho-D-glycerate + ATP ⇌ 3-Phospho-D-glyceroyl phosphate + ADP  (cytosol)
   Genes: Cutibacterium_acnes_PA_15_2_L1__.RAST.CDS.890

9. Pyrophosphate--fructose 6-phosphate 1-phosphotransferase, beta subunit (EC 2.7.1.90)
   D-Fructose 6-phosphate + Diphosphate → D-Fructose 1,6-bisphosphate + H+ + phosphate  (cytosol)
   Genes: Cutibacterium_acnes_PA_15_2_L1__.RAST.CDS.1158

10. Glucose-6-Phosphate Isomerase, EC 5.3.1.9
   D-Glucose 6-phosphate ⇌ D-Fructose 6-phosphate  (cytosol)
   Genes: Cutibacterium_acnes_PA_15_2_L1__.RAST.CDS.2222

11. Phosphoglucomutase, EC 5.4.2.2, 5.4.2.5, 5.4.2.8
   D-Glucose 1-phosphate ⇌ D-Glucose 6-phosphate  (cytosol)
   Genes: Cutibacterium_acnes_PA_15_2_L1__.RAST.CDS.1174

12. Salicin 6 phosphate glucohydrolase, EC 3.2.1.86
   H2O + Salicin 6-phosphate → 2-(Hydroxymethyl)phenol + beta-D-glucose 6-phosphate  (cytosol)
   Genes: Cutibacterium_acnes_PA_15_2_L1__.RAST.CDS.64 or Cutibacterium_acnes_PA_15_2_L1__.RAST.CDS.1214

13. Arbutin 6-phosphate glucohydrolase, EC 3.2.1.86
   Arbutin 6-phosphate + H2O → D-Glucose 6-phosphate + Hydroquinone  (cytosol)
   Genes: Cutibacterium_acnes_PA_15_2_L1__.RAST.CDS.1214 or Cutibacterium_acnes_PA_15_2_L1__.RAST.CDS.64

14. Arbutin 6-phosphate glucohydrolase, EC 3.2.1.86
   Arbutin 6-phosphate + H2O → beta-D-glucose 6-phosphate + Hydroquinone  (cytosol)
   Genes: Cutibacterium_acnes_PA_15_2_L1__.RAST.CDS.64 or Cutibacterium_acnes_PA_15_2_L1__.RAST.CDS.1214

15. Acetyl Coenzyme A Synthetase, EC 6.2.1.1
   Acetate + ATP + CoA → Acetyl-CoA + AMP + Diphosphate  (cytosol)
   Genes: Cutibacterium_acnes_PA_15_2_L1__.RAST.CDS.979 or Cutibacterium_acnes_PA_15_2_L1__.RAST.CDS.978 or Cutibacterium_acnes_PA_15_2_L1__.RAST.CDS.980

16. alcohol dehydrogenase (ethanol), EC 1.1.1.1, 1.1.1.71
   Ethanol + NAD+ ⇌ Acetaldehyde + H+ + NADH  (cytosol)
   Genes: Cutibacterium_acnes_PA_15_2_L1__.RAST.CDS.2128 or Cutibacterium_acnes_PA_15_2_L1__.RAST.CDS.28 or Cutibacterium_acnes_PA_15_2_L1__.RAST.CDS.597 or Cutibacterium_acnes_PA_15_2_L1__.RAST.CDS.1141

17. 6-phospho-beta-glucosidase, EC 3.2.1.86
   6-Phospho-beta-D-glucosyl-(1,4)-D-glucose + H2O → D-Glucose 6-phosphate + D-glucose  (cytosol)
   Genes: Cutibacterium_acnes_PA_15_2_L1__.RAST.CDS.64 or Cutibacterium_acnes_PA_15_2_L1__.RAST.CDS.1214

18. aldose 1-epimerase (glucose), reversible, EC 5.1.3.3
   beta D-glucose ⇌ D-glucose  (cytosol)
   Genes: Cutibacterium_acnes_PA_15_2_L1__.RAST.CDS.1083

19. Enolase, EC 4.2.1.11
   D-Glycerate 2-phosphate ⇌ H2O + Phosphoenolpyruvate  (cytosol)
   Genes: Cutibacterium_acnes_PA_15_2_L1__.RAST.CDS.603

20. Pyruvate Kinase, EC 2.7.1.40
   ADP + H+ + Phosphoenolpyruvate → ATP + Pyruvate  (cytosol)
   Genes: Cutibacterium_acnes_PA_15_2_L1__.RAST.CDS.846

21. Pyruvate,phosphate dikinase., EC 2.7.9.1
   ATP + phosphate + Pyruvate → AMP + H+ + Phosphoenolpyruvate + Diphosphate  (cytosol)
   Genes: Cutibacterium_acnes_PA_15_2_L1__.RAST.CDS.2141

22. fructose-1-phosphate kinase, EC 2.7.1.56
   ATP + D-Fructose 1-phosphate → ADP + D-Fructose 1,6-bisphosphate + H+  (cytosol)
   Genes: Cutibacterium_acnes_PA_15_2_L1__.RAST.CDS.192 and unknown gene

23. glucose-1-phosphate adenylyltransferase, EC 2.7.7.27
   ATP + D-Glucose 1-phosphate + H+ → ADP alpha-D-glucoside(2-) + Diphosphate  (cytosol)
   Genes: unknown gene and Cutibacterium_acnes_PA_15_2_L1__.RAST.CDS.709

24. Bifurcating L-Lactate Dehydrogenase
   L-lactate [cytosol] + NAD+ [cytosol] → H+ [extracellular space] + NADH [cytosol] + Pyruvate [cytosol]

25. pyruvate dehydrogenase (dihydrolipoamide dehydrogenase), EC 1.8.1.4
   dihydrolipoamide + NAD+ → H+ + lipoamide + NADH  (cytosol)
   Genes: Cutibacterium_acnes_PA_15_2_L1__.RAST.CDS.1802 or (Cutibacterium_acnes_PA_15_2_L1__.RAST.CDS.1296 or Cutibacterium_acnes_PA_15_2_L1__.RAST.CDS.2073)

26. Phosphofructokinase, EC 2.7.1.11
   ATP + D-Tagatose 6-phosphate → ADP + H+ + D-Tagatose 1,6-biphosphate  (cytosol)
   Genes: (unknown gene and Cutibacterium_acnes_PA_15_2_L1__.RAST.CDS.192) or Cutibacterium_acnes_PA_15_2_L1__.RAST.CDS.98

27. Phosphoglycerate Mutase, EC 5.4.2.1, 5.4.2.11, 5.4.2.12
   D-Glycerate 2-phosphate ⇌ 3-Phospho-D-glycerate  (cytosol)
   Genes: Cutibacterium_acnes_PA_15_2_L1__.RAST.CDS.415